# Other glycan degradation - Bacteroides intestinalis
KEGG pathway bis00511
Organism: Bacteroides intestinalis (Prokaryotes > Bacteria > Bacteroidota > Bacteroides)
Genes are placed on KEGG's reference pathway by orthology. The organism may not use every step.
Class: Metabolism > Glycan biosynthesis and metabolism

Genes
  DXK01_009895: sialidase [K01186; EC 3.2.1.18]
  DXK01_020995: glycoside hydrolase family 2 protein [K01190; EC 3.2.1.23]
  DXK01_021140: DUF4982 domain-containing protein [K01190; EC 3.2.1.23]
  DXK01_000325: DUF4981 domain-containing protein [K01190; EC 3.2.1.23]
  DXK01_003860: DUF4982 domain-containing protein [K01190; EC 3.2.1.23]
  DXK01_004955: DUF4981 domain-containing protein [K01190; EC 3.2.1.23]
  DXK01_004990: DUF4981 domain-containing protein [K01190; EC 3.2.1.23]
  DXK01_019190: DUF4981 domain-containing protein [K01190; EC 3.2.1.23]
  DXK01_003115: DUF4981 domain-containing protein [K01190; EC 3.2.1.23]
  DXK01_003165: glycoside hydrolase family 2 protein [K01190; EC 3.2.1.23]
  DXK01_020345: glycoside hydrolase family 2 protein [K01190; EC 3.2.1.23]
  DXK01_020470: DUF4982 domain-containing protein [K01190; EC 3.2.1.23]
  DXK01_008475: glycoside hydrolase family 2 protein [K01190; EC 3.2.1.23]
  DXK01_003315: DUF4981 domain-containing protein [K01190; EC 3.2.1.23]
  DXK01_017405: DUF4981 domain-containing protein [K01190; EC 3.2.1.23]
  DXK01_001125: beta-galactosidase [K01190; EC 3.2.1.23]
  DXK01_004470: DUF4982 domain-containing protein [K01190; EC 3.2.1.23]
  DXK01_005970: glycosyl hydrolase family 2 [K01190; EC 3.2.1.23]
  DXK01_011140: family 20 glycosylhydrolase [K12373; EC 3.2.1.52]
  DXK01_008045: family 20 glycosylhydrolase [K12373; EC 3.2.1.52]
  DXK01_003120: family 20 glycosylhydrolase [K12373; EC 3.2.1.52]
  DXK01_016200: family 20 glycosylhydrolase [K12373; EC 3.2.1.52]
  DXK01_002205: beta-N-acetylhexosaminidase [K12373; EC 3.2.1.52]
  DXK01_012950: family 20 glycosylhydrolase [K12373; EC 3.2.1.52]
  DXK01_002405: alpha-mannosidase [K01191; EC 3.2.1.24]
  DXK01_002515: alpha-mannosidase [K01191; EC 3.2.1.24]
  DXK01_004425: alpha-mannosidase [K01191; EC 3.2.1.24]
  DXK01_005925: glycoside hydrolase family 2 protein [K01192; EC 3.2.1.25]
  DXK01_005780: alpha-L-fucosidase [K01206; EC 3.2.1.51]
  DXK01_003110: alpha-1,3/4-fucosidase [K01206; EC 3.2.1.51]
  DXK01_021440: alpha-L-fucosidase [K01206; EC 3.2.1.51]
  DXK01_010985: glycoside hydrolase [K15923; EC 3.2.1.51]
  DXK01_002570: glycoside hydrolase family 95 protein [K15923; EC 3.2.1.51]
  DXK01_019225: glycoside hydrolase family 95 protein [K15923; EC 3.2.1.51]
  DXK01_003080: glycoside hydrolase family 95 protein [K15923; EC 3.2.1.51]
  DXK01_009800: glycoside hydrolase family 95 protein [K15923; EC 3.2.1.51]
  DXK01_002470: glycoside hydrolase family 95 protein [K15923; EC 3.2.1.51]
  DXK01_020450: trehalose hydrolase [K15923; EC 3.2.1.51]
  DXK01_002460: glycosyl hydrolase family 30 [K01201; EC 3.2.1.45]
  DXK01_003940: glucosylceramidase [K01201; EC 3.2.1.45]
  DXK01_004450: beta-glycosidase [K01201; EC 3.2.1.45]
